7,8-dihydroneopterin triphosphate biosynthesis in Gracilariopsis chorda

Class: Cofactor biosynthesis. Proteins placed by automatic annotation (unreviewed entries).

Sub-pathway: 7,8-dihydroneopterin triphosphate from GTP
Step 1 of 1: GTP cyclohydrolase I (EC 3.5.4.16). Genes: BWQ96_09136 (A0A2V3IGF1)
  GTP + H2O = 7,8-dihydroneopterin 3'-triphosphate + formate + H(+) [RHEA:17473]
